Glutamine biosynthesis in Thermoplasmatales archaeon B DKE

Genome GCA_016806715.1 (Thermoplasmatota); 3 of 6 orthologous groups present.

- GdhA, Glutamate dehydrogenase (COG0334; EC 1.4.1.2;EC 1.4.1.4): Thermo_02020 (QRF76496.1, 426 aa)
  L-glutamate + NAD(+) + H2O = 2-oxoglutarate + NH4(+) + NADH + H(+); L-glutamate + NADP(+) + H2O = 2-oxoglutarate + NH4(+) + NADPH + H(+)
- GlnA, Glutamine synthetase (COG0174; EC 6.3.1.2): Thermo_01123 (QRF75617.1, 444 aa)
  L-glutamate + NH4(+) + ATP = L-glutamine + ADP + phosphate + H(+)
- GltD, NADPH-dependent glutamate synthase small chain (COG0493; EC 1.4.1.13): Thermo_00389 (QRF74896.1, 478 aa)
  2 L-glutamate + NADP(+) = L-glutamine + 2-oxoglutarate + NADPH + H(+)
Not found in this genome: GltB1 (COG0067), GltB2 (COG0069), GltB3 (COG0070)
